Pathway: Integrated stress response (ISR) signaling pathway - Nocardia brasiliensis
KEGG pathway nbr04156
Organism: Nocardia brasiliensis (Prokaryotes > Bacteria > Actinomycetota > Nocardia)
Genes are placed on KEGG's reference pathway by orthology. The organism may not use every step.
Class: Cellular Processes > Cell growth and death

## Genes
* O3I_000350: heat shock protein 90 [K04079]
* O3I_009260: heat shock protein 90 [K04079]
* O3I_0t42199: tRNA-Met [K14230]
* O3I_0t42219: tRNA-Met [K14230]
* O3I_0t42251: tRNA-Met [K14230]
* O3I_0t42261: tRNA-Met [K14230]
* dnaK (O3I_040280): molecular chaperone DnaK [K04043]
* groEL (O3I_005030): chaperonin GroEL [K04077; EC 5.6.1.7]
* groEL (O3I_039550): chaperonin GroEL [K04077; EC 5.6.1.7]
